A KEGG organism pathway
Organism: Butyricicoccus porcorum (Prokaryotes > Bacteria > Clostridia > Butyricicoccus)
The steps and any description are KEGG's general ones. This genome's genes are matched to them by orthology.

Reactions
* L-Glutamate <=> Ammonia + 2-Oxoglutarate. L-Glutamate + NADP+ + H2O <=> 2-Oxoglutarate + Ammonia + NADPH + H+ (R00248, EC 1.4.1.4). Catalysed by glutamate dehydrogenase (NADP+): gdhA (ACLM7Z_05985).
* L-Glutamine => Ammonia + L-Glutamate. L-Glutamine + H2O <=> L-Glutamate + Ammonia (R00256, EC 6.3.5.5). Catalysed by carbamoyl-phosphate synthase large subunit: carB (ACLM7Z_01235).
* L-Glutamine => Carbamoyl phosphate. 2 ATP + L-Glutamine + HCO3- + H2O <=> 2 ADP + Orthophosphate + L-Glutamate + Carbamoyl phosphate (R00575, EC 6.3.5.5). Catalysed by carbamoyl-phosphate synthase large subunit: carB.
* L-Glutamine => 5-Phosphoribosylamine. 5-Phosphoribosylamine + Diphosphate + L-Glutamate <=> L-Glutamine + 5-Phospho-alpha-D-ribose 1-diphosphate + H2O (R01072, EC 2.4.2.14). Catalysed by amidophosphoribosyltransferase: ACLM7Z_09645.
* L-Aspartate => N6-(1,2-Dicarboxyethyl)-AMP. GTP + IMP + L-Aspartate <=> GDP + Orthophosphate + N6-(1,2-Dicarboxyethyl)-AMP (R01135, EC 6.3.4.4). Catalysed by adenylosuccinate synthase: ACLM7Z_03250.
* L-Aspartate => N-(L-Arginino)succinate. ATP + L-Citrulline + L-Aspartate <=> AMP + Diphosphate + N-(L-Arginino)succinate (R01954, EC 6.3.4.5). Catalysed by argininosuccinate synthase: ACLM7Z_05185.

This pathway is Alanine, aspartate and glutamate metabolism - Butyricicoccus porcorum.
KEGG pathway bpoc00250
Class: Metabolism > Amino acid metabolism
